A KEGG organism pathway
Organism: Streptomyces liangshanensis (Prokaryotes > Bacteria > Actinomycetota > Streptomyces)
Genes are placed on KEGG's reference pathway by orthology. The organism may not use every step.

[Reactions]
  Cephalosporin C => Deacetylcephalosporin C. Cephalosporin C + H2O <=> Deacetylcephalosporin C + Acetate (R03062, EC 3.1.1.41). Catalysed by cephalosporin-C deacetylase: HA039_01565.
  Cephalosporin C => (7R)-7-(5-Carboxy-5-oxopentanoyl)aminocephalosporinate. Cephalosporin C + H2O + Oxygen <=> (7R)-7-(5-Carboxy-5-oxopentanoyl)aminocephalosporinate + Ammonia + Hydrogen peroxide (R07400, EC 1.4.3.3). Catalysed by D-amino-acid oxidase: HA039_16210, HA039_04415.
  Penicillin => 6-Aminopenicillanate. Penicillin + H2O <=> Carboxylate + 6-Aminopenicillanate (R02170, EC 3.5.1.11). Catalysed by penicillin G amidase: HA039_20220.
  Penicillin => Penicilloic acid. Penicillin + H2O <=> Penicilloic acid (R06363, EC 3.5.2.6). Catalysed by beta-lactamase class A: bla (HA039_01795).

The pathway described above: Penicillin and cephalosporin biosynthesis - Streptomyces liangshanensis
KEGG pathway slia00311
Class: Metabolism > Biosynthesis of other secondary metabolites
